A KEGG organism pathway
Organism: Plasmodium cynomolgi (Eukaryotes > Protists > Alveolates > Apicomplexans)
Genes are placed on KEGG's reference pathway by orthology. The organism may not use every step.

[Reactions]
* 4-Methyl-2-oxopentanoate + Thiamin diphosphate => 3-Methyl-1-hydroxybutyl-ThPP. 4-Methyl-2-oxopentanoate + Thiamin diphosphate <=> 3-Methyl-1-hydroxybutyl-ThPP + CO2 (R07601, EC 1.2.4.4). Catalysed by 2-oxoisovalerate dehydrogenase E1 component subunit alpha: PCYB_142210; 2-oxoisovalerate dehydrogenase E1 component subunit beta: PCYB_103700.
* 3-Methyl-1-hydroxybutyl-ThPP + Enzyme N6-(lipoyl)lysine <=> [Dihydrolipoyllysine-residue (2-methylpropanoyl)transferase] S-(3-methylbutanoyl)dihydrolipoyllysine + Thiamin diphosphate (R07602, EC 1.2.4.4). Catalysed by 2-oxoisovalerate dehydrogenase E1 component subunit alpha: PCYB_142210; 2-oxoisovalerate dehydrogenase E1 component subunit beta: PCYB_103700.
* [Dihydrolipoyllysine-residue (2-methylpropanoyl)transferase] S-(3-methylbutanoyl)dihydrolipoyllysine => 3-Methylbutanoyl-CoA + Enzyme N6-(dihydrolipoyl)lysine. 3-Methylbutanoyl-CoA + Enzyme N6-(dihydrolipoyl)lysine <=> CoA + [Dihydrolipoyllysine-residue (2-methylpropanoyl)transferase] S-(3-methylbutanoyl)dihydrolipoyllysine (R04097, EC 2.3.1.168). Catalysed by 2-oxoisovalerate dehydrogenase E2 component (dihydrolipoyl transacylase): PCYB_084550.
* Enzyme N6-(dihydrolipoyl)lysine => Enzyme N6-(lipoyl)lysine. Enzyme N6-(dihydrolipoyl)lysine + NAD+ <=> Enzyme N6-(lipoyl)lysine + NADH + H+ (R07618, EC 1.8.1.4). Catalysed by dihydrolipoyl dehydrogenase: PCYB_052600, PCYB_145780.
* 3-Methyl-2-oxobutanoic acid + Thiamin diphosphate => 2-Methyl-1-hydroxypropyl-ThPP. 3-Methyl-2-oxobutanoic acid + Thiamin diphosphate <=> 2-Methyl-1-hydroxypropyl-ThPP + CO2 (R07599, EC 1.2.4.4). Catalysed by 2-oxoisovalerate dehydrogenase E1 component subunit alpha: PCYB_142210; 2-oxoisovalerate dehydrogenase E1 component subunit beta: PCYB_103700.
* 2-Methyl-1-hydroxypropyl-ThPP + Enzyme N6-(lipoyl)lysine <=> [Dihydrolipoyllysine-residue (2-methylpropanoyl)transferase] S-(2-methylpropanoyl)dihydrolipoyllysine + Thiamin diphosphate (R07600, EC 1.2.4.4). Catalysed by 2-oxoisovalerate dehydrogenase E1 component subunit alpha: PCYB_142210; 2-oxoisovalerate dehydrogenase E1 component subunit beta: PCYB_103700.
* (S)-3-Methyl-2-oxopentanoic acid + Thiamin diphosphate => 2-Methyl-1-hydroxybutyl-ThPP. (S)-3-Methyl-2-oxopentanoic acid + Thiamin diphosphate <=> 2-Methyl-1-hydroxybutyl-ThPP + CO2 (R07603, EC 1.2.4.4). Catalysed by 2-oxoisovalerate dehydrogenase E1 component subunit alpha: PCYB_142210; 2-oxoisovalerate dehydrogenase E1 component subunit beta: PCYB_103700.
* Enzyme N6-(lipoyl)lysine + 2-Methyl-1-hydroxybutyl-ThPP => [Dihydrolipoyllysine-residue (2-methylpropanoyl)transferase] S-(2-methylbutanoyl)dihydrolipoyllysine + Thiamin diphosphate. 2-Methyl-1-hydroxybutyl-ThPP + Enzyme N6-(lipoyl)lysine <=> [Dihydrolipoyllysine-residue (2-methylpropanoyl)transferase] S-(2-methylbutanoyl)dihydrolipoyllysine + Thiamin diphosphate (R07604, EC 1.2.4.4). Catalysed by 2-oxoisovalerate dehydrogenase E1 component subunit alpha: PCYB_142210; 2-oxoisovalerate dehydrogenase E1 component subunit beta: PCYB_103700.
* [Dihydrolipoyllysine-residue (2-methylpropanoyl)transferase] S-(2-methylbutanoyl)dihydrolipoyllysine => (S)-2-Methylbutanoyl-CoA + Enzyme N6-(dihydrolipoyl)lysine. (S)-2-Methylbutanoyl-CoA + Enzyme N6-(dihydrolipoyl)lysine <=> CoA + [Dihydrolipoyllysine-residue (2-methylpropanoyl)transferase] S-(2-methylbutanoyl)dihydrolipoyllysine (R03174, EC 2.3.1.168). Catalysed by 2-oxoisovalerate dehydrogenase E2 component (dihydrolipoyl transacylase): PCYB_084550.
* Acetyl-CoA <=> Acetoacetyl-CoA. 2 Acetyl-CoA <=> CoA + Acetoacetyl-CoA (R00238, EC 2.3.1.9). Catalysed by acetyl-CoA C-acetyltransferase: PCYB_126420.
* [Dihydrolipoyllysine-residue (2-methylpropanoyl)transferase] S-(2-methylpropanoyl)dihydrolipoyllysine => 2-Methylpropanoyl-CoA + Enzyme N6-(dihydrolipoyl)lysine. 2-Methylpropanoyl-CoA + Enzyme N6-(dihydrolipoyl)lysine <=> CoA + [Dihydrolipoyllysine-residue (2-methylpropanoyl)transferase] S-(2-methylpropanoyl)dihydrolipoyllysine (R02662, EC 2.3.1.168). Catalysed by 2-oxoisovalerate dehydrogenase E2 component (dihydrolipoyl transacylase): PCYB_084550.

[Other genes on the map]
* PCYB_146570: 3-hydroxyisobutyryl-coenzyme

The pathway described above: Valine, leucine and isoleucine degradation - Plasmodium cynomolgi
KEGG pathway pcy00280
Class: Metabolism > Amino acid metabolism
